MapMan bin: Lipid metabolism > lipid droplet-associated activities > peroxygenase (CALEOSIN/CLO/PXG)
Species: Lotus japonicus
Database: MapMan bin assignment (MapMan store resource 543)
Identifier: 5.8.3
Parent bin: Lipid metabolism > lipid droplet-associated activities

Genes assigned to this bin (5):
lotjagi2g1v0068200 lotjagi1g1v0784000 lotjagi2g1v0068500 lotjagi2g1v0068000 lotjagi5g1v0159100
